Pathway: Vitamin B6 metabolism - Prochlorococcus sp. MIT 0604
KEGG pathway prc00750
Organism: Prochlorococcus sp. MIT 0604 (Prokaryotes > Bacteria > Cyanobacteriota > Prochlorococcus)
Projected from a reference pathway through KEGG orthologs, so not all of it need apply to this organism.
Class: Metabolism > Metabolism of cofactors and vitamins

Pyridoxal phosphate biosynthesis, erythrose-4P => pyridoxal-P (module M00124, partly present):
1) D-Erythrose 4-phosphate <=> 4-Phospho-D-erythronate. Reaction R01825. No gene is listed for this step.
2) 4-Phospho-D-erythronate <=> 2-Oxo-3-hydroxy-4-phosphobutanoate. Reaction R04210. No gene is listed for this step.
3) 2-Oxo-3-hydroxy-4-phosphobutanoate <=> O-Phospho-4-hydroxy-L-threonine. Reaction R05085. No gene is listed for this step.
4) O-Phospho-4-hydroxy-L-threonine => 2-Amino-3-oxo-4-phosphonooxybutyrate. O-Phospho-4-hydroxy-L-threonine + NAD+ <=> 2-Amino-3-oxo-4-phosphonooxybutyrate + NADH + H+ (R05681, EC 1.1.1.262). Catalysed by 4-hydroxythreonine-4-phosphate dehydrogenase: EW14_0028.
5) 2-Amino-3-oxo-4-phosphonooxybutyrate => 3-Amino-2-oxopropyl phosphate. 2-Amino-3-oxo-4-phosphonooxybutyrate <=> 3-Amino-2-oxopropyl phosphate + CO2 (R07406, EC 1.1.1.262). Catalysed by 4-hydroxythreonine-4-phosphate dehydrogenase: EW14_0028.
6) 3-Amino-2-oxopropyl phosphate => Pyridoxine phosphate. 3-Amino-2-oxopropyl phosphate + 1-Deoxy-D-xylulose 5-phosphate <=> Pyridoxine phosphate + Orthophosphate + 2 H2O (R05838, EC 2.6.99.2). Catalysed by pyridoxine 5-phosphate synthase: EW14_1247.
7) Pyridoxine phosphate => Pyridoxal phosphate. Pyridoxine phosphate + Oxygen <=> Hydrogen peroxide + Pyridoxal phosphate (R00278, EC 1.4.3.5). Catalysed by pyridoxamine 5'-phosphate oxidase: EW14_1661.

Further reactions:
O-Phospho-4-hydroxy-L-threonine => 4-Hydroxy-L-threonine. O-Phospho-4-hydroxy-L-threonine + H2O <=> 4-Hydroxy-L-threonine + Orthophosphate (R05086, EC 4.2.3.1). Catalysed by threonine synthase: EW14_2085.
Pyridoxine <=> Pyridoxal. Pyridoxine + NADP+ <=> Pyridoxal + NADPH + H+ (R01708, EC 1.1.1.65). Catalysed by pyridoxine 4-dehydrogenase: EW14_0069.
Pyridoxine <=> Pyridoxal. Pyridoxine + Oxygen <=> Pyridoxal + Hydrogen peroxide (R01711, EC 1.4.3.5). Catalysed by pyridoxamine 5'-phosphate oxidase: EW14_1661.
Pyridoxamine phosphate => Pyridoxal phosphate. Pyridoxamine phosphate + H2O + Oxygen <=> Pyridoxal phosphate + Ammonia + Hydrogen peroxide (R00277, EC 1.4.3.5). Catalysed by pyridoxamine 5'-phosphate oxidase: EW14_1661.
Pyridoxamine <=> Pyridoxal. Pyridoxamine + H2O + Oxygen <=> Pyridoxal + Ammonia + Hydrogen peroxide (R01710, EC 1.4.3.5). Catalysed by pyridoxamine 5'-phosphate oxidase: EW14_1661.
